Organism: Scophthalmus maximus. Proteins placed by automatic annotation (unreviewed entries).

Other members. Genes: SMAX5B_020734 (A0A2U9CQC3)

Pathway: GDP-L-fucose biosynthesis via de novo pathway (nucleotide-sugar biosynthesis) in Scophthalmus maximus.
